A KEGG organism pathway
Organism: Actinocatenispora sera (Prokaryotes > Bacteria > Actinomycetota > Actinocatenispora)
The steps and any description are KEGG's general ones. This genome's genes are matched to them by orthology.

## Reactions
  1,3,4,6-Tetrachloro-1,4-cyclohexadiene => 2,4,5-Trichloro-2,5-cyclohexadiene-1-ol. 1,3,4,6-Tetrachloro-1,4-cyclohexadiene + H2O <=> 2,4,5-Trichloro-2,5-cyclohexadiene-1-ol + Hydrochloric acid (R05369, EC 3.8.1.5). Catalysed by haloalkane dehalogenase: dhaA_1 (Asera_16660), dhaA_2 (Asera_64780).
  2,4,5-Trichloro-2,5-cyclohexadiene-1-ol => 2,5-Dichloro-2,5-cyclohexadiene-1,4-diol. 2,4,5-Trichloro-2,5-cyclohexadiene-1-ol + H2O <=> 2,5-Dichloro-2,5-cyclohexadiene-1,4-diol + Hydrochloric acid (R05370, EC 3.8.1.5). Catalysed by haloalkane dehalogenase: dhaA_1, dhaA_2.
  2,5-Dichloro-carboxymethylenebut-2-en-4-olide => 2,5-Dichloro-4-oxohex-2-enedioate. 2,5-Dichloro-carboxymethylenebut-2-en-4-olide + H2O <=> 2,5-Dichloro-4-oxohex-2-enedioate (R06835, EC 3.1.1.45). Catalysed by carboxymethylenebutenolidase: Asera_07080, Asera_40670.
  Chloroacetic acid => Glycolate. Chloroacetic acid + H2O <=> Glycolate + Hydrochloric acid (R05287, EC 3.8.1.3). Catalysed by haloacetate dehalogenase: Asera_63480.
  cis-2-Chloro-4-carboxymethylenebut-2-en-1,4-olide => 2-Chloromaleylacetate. cis-2-Chloro-4-carboxymethylenebut-2-en-1,4-olide + H2O <=> 2-Chloromaleylacetate (R05511, EC 3.1.1.45). Catalysed by carboxymethylenebutenolidase: Asera_07080, Asera_40670.
  trans-4-Carboxymethylenebut-2-en-4-olide => 2-Maleylacetate. trans-4-Carboxymethylenebut-2-en-4-olide + H2O <=> 2-Maleylacetate (R06838, EC 3.1.1.45). Catalysed by carboxymethylenebutenolidase: Asera_07080, Asera_40670.
  cis-4-Carboxymethylenebut-2-en-4-olide => 2-Maleylacetate. cis-4-Carboxymethylenebut-2-en-4-olide + H2O <=> 2-Maleylacetate (R03893, EC 3.1.1.45). Catalysed by carboxymethylenebutenolidase: Asera_07080, Asera_40670.
  Protoanemonin => cis-Acetylacrylate. Protoanemonin + H2O <=> cis-Acetylacrylate (R05510, EC 3.1.1.45). Catalysed by carboxymethylenebutenolidase: Asera_07080, Asera_40670.
  beta-1,2,3,4,5,6-Hexachlorocyclohexane => beta-2,3,4,5,6-Pentachlorocyclohexanol. beta-1,2,3,4,5,6-Hexachlorocyclohexane + H2O <=> beta-2,3,4,5,6-Pentachlorocyclohexanol + Hydrochloric acid (R07669, EC 3.8.1.5). Catalysed by haloalkane dehalogenase: dhaA_1, dhaA_2.
  beta-2,3,4,5,6-Pentachlorocyclohexanol => beta-2,3,5,6-Tetrachloro-1,4-cyclohexanediol. beta-2,3,4,5,6-Pentachlorocyclohexanol + H2O <=> beta-2,3,5,6-Tetrachloro-1,4-cyclohexanediol + Hydrochloric acid (R07670, EC 3.8.1.5). Catalysed by haloalkane dehalogenase: dhaA_1, dhaA_2.
  2,3,5-Trichlorodienelactone => 2,3,5-Trichloromaleylacetate. 2,3,5-Trichlorodienelactone + H2O <=> 2,3,5-Trichloromaleylacetate (R09136, EC 3.1.1.45). Catalysed by carboxymethylenebutenolidase: Asera_07080, Asera_40670.

The pathway described above: Chlorocyclohexane and chlorobenzene degradation - Actinocatenispora sera
KEGG pathway aser00361
Class: Metabolism > Xenobiotics biodegradation and metabolism
